Organism: Corynebacterium endometrii. Proteins placed by automatic annotation (unreviewed entries).

Sub-pathway: N-formimidoyl-L-glutamate from L-histidine
Step 1 of 3: histidine ammonia-lyase (EC 4.3.1.3). Genes: hutH (CENDO_04585, A0A4P7QHJ0)
  L-histidine = trans-urocanate + NH4(+) [RHEA:21232]
Step 2 of 3: urocanate hydratase (EC 4.2.1.49). Genes: hutU (CENDO_04590, A0A4V1CEI3)
  4-imidazolone-5-propanoate = trans-urocanate + H2O [RHEA:13101]
Step 3 of 3: imidazolonepropionase (EC 3.5.2.7). Genes: hutI (CENDO_04595, A0A4P7QFA5)
  4-imidazolone-5-propanoate + H2O = N-formimidoyl-L-glutamate [RHEA:23660]

Sub-pathway: L-glutamate from N-formimidoyl-L-glutamate (hydrolase route)
Step 1 of 1: formimidoylglutamase (EC 3.5.3.8). Genes: hutG (CENDO_04575, A0A4P7QEX9)
  N-formimidoyl-L-glutamate + H2O = formamide + L-glutamate [RHEA:22492]

Pathway: L-histidine degradation into L-glutamate (amino-acid degradation) in Corynebacterium endometrii.
